Pathway: Sulfur relay system - Rubellicoccus peritrichatus
KEGG pathway puo04122
Organism: Rubellicoccus peritrichatus (Prokaryotes > Bacteria > Verrucomicrobiota > Rubellicoccus)
The steps and any description are KEGG's general ones. This genome's genes are matched to them by orthology.
Class: Genetic Information Processing > Folding, sorting and degradation

Ubiquitin and ubiquitin-like proteins (Ubls) are signalling messengers that control many cellular functions, such as cell proliferation, apoptosis, and DNA repair. It is suggested that Ub-protein modification evolved from prokaryotic sulfurtransfer systems. Molybdenum cofactor (Moco) and thiamin are sulfur-containing cofactors whose biosynthesis includes a key sulfur transfer step that uses unique sulfur carrier proteins, MoaD and ThiS. Ubiquitin, MoaD, and ThiS are all structurally related proteins whose C-termini are activated through adenylation by homologous E1-like enzymes. s2T biosynthesis may share similar chemistry with Moco and thiamin synthesis. In Saccharomyces cerevisiae, Urm1 and Uba4 function as part of a ubl protein conjugation system, though they have sequence homology to bacterial sulfur-transfer enzymes and the ability to function in sulfur transfer.

Interactions and regulation (reference wiring, genes placed by orthology):
* RZN69_07300 [moaD] binds moeB.
* RZN69_07300 [moaD] activates RZN69_07295 [MOCS2B].
* RZN69_13190 [iscS] activates moeB.

Genes:
* RZN69_13190: cysteine desulfurase family protein [K04487; EC 2.8.1.7]
* mnmA (RZN69_15010): tRNA 2-thiouridine(34) synthase MnmA [K00566; EC 2.8.1.13]
* RZN69_07295: molybdenum cofactor biosynthesis protein MoaE [K03635; EC 2.8.1.12]
* moaA (RZN69_07290): GTP 3',8-cyclase MoaA [K03639; EC 4.1.99.22]
* RZN69_07300: MoaD/ThiS family protein [K03636]
* moeB (RZN69_00025): molybdopterin-synthase adenylyltransferase MoeB [K21147; EC 2.7.7.80, 2.7.7.-, 2.8.1.11, 2.8.1.-]
* moaC (RZN69_07310): cyclic pyranopterin monophosphate synthase MoaC [K03637; EC 4.6.1.17]
* mog (RZN69_14730): molybdopterin adenylyltransferase [K03831; EC 2.7.7.75]
* thiS (RZN69_07050): sulfur carrier protein ThiS [K03154]
